Trehalose biosynthesis in Streptomyces fulvorobeus

Class: Glycan biosynthesis. Proteins placed by automatic annotation (unreviewed entries).

Member: trehalose-phosphatase (EC 3.1.3.12). Genes: Sfulv_33820 (A0A7J0C7Y2)
  alpha,alpha-trehalose 6-phosphate + H2O = alpha,alpha-trehalose + phosphate [RHEA:23420]
Other members. Genes: Sfulv_48890 (A0A7J0CCF7)
